Dimethylallyl diphosphate biosynthesis in Pseudomonas brassicae

Class: Isoprenoid biosynthesis. Proteins placed by automatic annotation (unreviewed entries).

Sub-pathway: dimethylallyl diphosphate from (2E)-4-hydroxy-3-methylbutenyl diphosphate
Step 1 of 1: 4-hydroxy-3-methylbut-2-enyl diphosphate reductase (EC 1.17.7.4). Genes: ispH (G3436_02540, A0A6B3NI61)
  isopentenyl diphosphate + 2 oxidized [2Fe-2S]-[ferredoxin] + H2O = (2E)-4-hydroxy-3-methylbut-2-enyl diphosphate + 2 reduced [2Fe-2S]-[ferredoxin] + 2 H(+) [RHEA:24488]
  dimethylallyl diphosphate + 2 oxidized [2Fe-2S]-[ferredoxin] + H2O = (2E)-4-hydroxy-3-methylbut-2-enyl diphosphate + 2 reduced [2Fe-2S]-[ferredoxin] + 2 H(+) [RHEA:24825]
